One subsystem of modelc (27410/27410-2020-group-project-group-7_vibrio-natriegens), a genome-scale metabolic model of Vibrio natriegens NBRC 15636 = ATCC 14048 = DSM 759: 3 reactions and 2 genes.
The model file names no subsystems; reactions are grouped by the subsystem or pathway that their identifiers have in BiGG, VMH, KEGG or MetaCyc, so a group may be only a fragment of its pathway.

reaction | equation | compartment | EC | gene rule | PMID
Raffinose galactohydrolase | H2O + Raffinose → D-Galactose + Sucrose | cytosol | 3.2.1.22 | WP_020335963.1 | -
Beta-glucuronidase (tryptophanyl) | H2O + Tryptophanyl-beta-D-glucuronide → D-Glucuronate + H+ + L-Tryptophan | cytosol | - | WP_024372634.1 | -
Glucuronosyltransferase (tryptophanyl) | L-Tryptophan + UDP-D-glucuronate ⇌ UDP + Tryptophanyl-beta-D-glucuronide | cytosol | - | - | -

Subsystem: Galactose metabolism